Organism: Homo sapiens

Components:
MAN2B1 (Lysosomal alpha-mannosidase, UniProt O00754)
IDO1 (Indoleamine 2,3-dioxygenase 1, UniProt P14902)

hu.MAP: huMAP3_03828.1
Evidence: machine learning method evidence used in automatic assertion (ECO:0008004)

Complex: Predicted complex IDO1-MAN2B1
Complex Portal accession: CPX-15965